One subsystem of EMBL GEMs Caldilinea aerophila DSM 14535 NBRC 104270, a genome-scale metabolic model of Caldilinea aerophila DSM 14535 NBRC 104270: 29 reactions and 14 genes.
The model file names no subsystems; reactions are grouped by the subsystem or pathway that their identifiers have in BiGG, VMH, KEGG or MetaCyc, so a group may be only a fragment of its pathway.

1. Calcium / sodium antiporter (1:1)
   Calcium [cytosol] + Sodium [periplasm] <-> Sodium [cytosol] + Calcium [periplasm]
   Genes: WP_014432179.1 or WP_014432180.1

2. Cuprous Oxidase (Cu+1), EC 1.16.3
   4 Cu+ + 4 H+ + O2 -> 4 Cu2+ + 2 H2O  (periplasm)
   Genes: WP_014432721.1

3. Copper transport in via permease (no H+)
   Cu2+ [periplasm] -> Cu2+ [cytosol]
   Genes: WP_014432586.1

4. Copper (Cu+2) ABC transporter (periplasm), EC 3.6.3.4
   ATP [cytosol] + Cu2+ [cytosol] + H2O [cytosol] -> ADP [cytosol] + H+ [cytosol] + Phosphate [cytosol] + Cu2+ [periplasm]
   Genes: WP_044277614.1

5. Magnesium (Mg+2) ABC transporter (ubtake, periplasm), EC 3.6.3.2
   ATP [cytosol] + H2O [cytosol] + Magnesium [periplasm] -> ADP [cytosol] + H+ [cytosol] + Magnesium [cytosol] + Phosphate [cytosol]
   Genes: WP_044276169.1

6. Sodium transport out via proton antiport (cytoplasm to periplasm)
   Sodium [cytosol] + H+ [periplasm] -> H+ [cytosol] + Sodium [periplasm]
   Genes: WP_014433246.1

7. Ammonia reversible transport (periplasm)
   Ammonium [periplasm] <-> Ammonium [cytosol]
   Genes: none (spontaneous)

8. O2 transport via diffusion (periplasm)
   O2 [periplasm] <-> O2 [cytosol]
   Genes: none (spontaneous)

9. Salmochelin S4 Fe III transport via ABC system periplasm
   ATP [cytosol] + H2O [cytosol] + Salmochelin-S4-Fe-III [periplasm] -> ADP [cytosol] + H+ [cytosol] + Phosphate [cytosol] + Salmochelin-S4-Fe-III [cytosol]

10. Salmochelin S4 Fe III reduction Fe III unloading
   FADH2 + 2 Salmochelin-S4-Fe-III -> FAD + 2 Fe2+ + 2 H+ + 2 Salmochelin-S4  (cytosol)

11. Iron (Fe+2) transport out via proton antiport (periplasm)
   Fe2+ [cytosol] + H+ [periplasm] -> H+ [cytosol] + Fe2+ [periplasm]
   Genes: WP_044276545.1

12. Iron (II) transport via ABC system (periplasm)
   ATP [cytosol] + H2O [cytosol] + Fe2+ [periplasm] -> ADP [cytosol] + Fe2+ [cytosol] + H+ [cytosol] + Phosphate [cytosol]
   Genes: WP_014432484.1 or WP_044276712.1

13. Iron (+2) transport in via permease (no H+)
   Fe2+ [periplasm] -> Fe2+ [cytosol]
   Genes: WP_014432586.1

14. Ferroxidase, EC 1.16.3.1
   4 Fe2+ + 4 H+ + O2 -> 4 Fe3+ + 2 H2O  (periplasm)
   Genes: WP_014432721.1

15. Salmochelin S4 transport secretion periplasm
   H+ [periplasm] + Salmochelin-S4 [periplasm] -> H+ [cytosol] + Salmochelin-S4 [extracellular space]

16. Sulfate transport in via proton symport (periplasm to cytoplasm)
   H+ [periplasm] + Sulfate [periplasm] -> H+ [cytosol] + Sulfate [cytosol]
   Genes: WP_014433030.1

17. Cadmium (Cd+2) transport out via proton antiport (periplasm)
   Cadmium [cytosol] + H+ [periplasm] -> H+ [cytosol] + Cadmium [periplasm]
   Genes: WP_044276545.1

18. Cadmium (+2) transport in via permease (no H+)
   Cadmium [periplasm] -> Cadmium [cytosol]
   Genes: WP_014432586.1

19. Cobalt (Co+2) ABC transporter (periplasm)
   ATP [cytosol] + Co2+ [cytosol] + H2O [cytosol] -> ADP [cytosol] + H+ [cytosol] + Phosphate [cytosol] + Co2+ [periplasm]
   Genes: WP_083857459.1

20. Cobalt transport in via permease (no H+)
   Co2+ [periplasm] -> Co2+ [cytosol]
   Genes: WP_014432586.1

21. Cobalt (Co+2) transport out via proton antiport (periplasm)
   Co2+ [cytosol] + H+ [periplasm] -> H+ [cytosol] + Co2+ [periplasm]
   Genes: WP_044276545.1

22. Potassium transport in via proton symport (periplasm)
   H+ [periplasm] + Potassium [periplasm] -> H+ [cytosol] + Potassium [cytosol]
   Genes: WP_014434733.1 or WP_083857596.1

23. Potassium transport out via proton antiport (periplasm)
   Potassium [cytosol] + H+ [periplasm] -> H+ [cytosol] + Potassium [periplasm]
   Genes: WP_014433246.1

24. Manganese (Mn+2) transport out via proton antiport (periplasm)
   Mn2+ [cytosol] + H+ [periplasm] -> H+ [cytosol] + Mn2+ [periplasm]
   Genes: WP_044276545.1

25. Manganese transport in via permease (no H+)
   Mn2+ [periplasm] -> Mn2+ [cytosol]
   Genes: WP_014432586.1

26. Nickle (Ni+2) transport out via proton antiport (periplasm)
   Nickel [cytosol] + H+ [periplasm] -> H+ [cytosol] + Nickel [periplasm]
   Genes: WP_044276545.1

27. Nickel (+2) transport in via permease (no H+)
   Nickel [periplasm] -> Nickel [cytosol]

28. Zinc (Zn+2) transport out via proton antiport (periplasm)
   Zinc [cytosol] + H+ [periplasm] -> H+ [cytosol] + Zinc [periplasm]
   Genes: WP_044276545.1

29. Zinc transport in via permease (no H+)
   Zinc [periplasm] -> Zinc [cytosol]
   Genes: WP_014432586.1

Genes: WP_014432179.1, WP_014432180.1, WP_044276545.1, WP_014432586.1, WP_083857459.1, WP_014432721.1, WP_044277614.1, WP_014432484.1, WP_044276712.1, WP_014434733.1, WP_083857596.1, WP_014433246.1, WP_044276169.1, WP_014433030.1

Subsystem: Inorganic Ion Transport and Metabolism